# Cytoskeleton organisation > microfilament network > actin polymerisation > SCAR/WAVE ARP2/3-activating complex

Organism: Quercus lobata
Source: MapMan bin assignment (PLAZA 5.0)

Cytoskeleton organisation > microfilament network > actin polymerisation > SCAR/WAVE ARP2/3-activating complex > component NAP1 (2):
GRL, QL11p016288

Cytoskeleton organisation > microfilament network > actin polymerisation > SCAR/WAVE ARP2/3-activating complex > component BRK1 (1):
- BRK1 (BRICK1)

Cytoskeleton organisation > microfilament network > actin polymerisation > SCAR/WAVE ARP2/3-activating complex > component SCAR (2):
SCAR2, WAVE2

Cytoskeleton organisation > microfilament network > actin polymerisation > SCAR/WAVE ARP2/3-activating complex > component ABIL (5):
QL02p044079 QL02p029619 LOC115977972 QL04p059019 ABIL3

Identifier: 20.2.2.2
Parent bin: Cytoskeleton organisation > microfilament network > actin polymerisation
Child terms with annotated genes: Cytoskeleton organisation > microfilament network > actin polymerisation > SCAR/WAVE ARP2/3-activating complex > component NAP1 (2); Cytoskeleton organisation > microfilament network > actin polymerisation > SCAR/WAVE ARP2/3-activating complex > component BRK1 (1); Cytoskeleton organisation > microfilament network > actin polymerisation > SCAR/WAVE ARP2/3-activating complex > component SCAR (2); Cytoskeleton organisation > microfilament network > actin polymerisation > SCAR/WAVE ARP2/3-activating complex > component ABIL (5)
